Protein lipoylation via exogenous pathway in Mycoplasma tullyi

Class: Protein modification. Proteins placed by automatic annotation (unreviewed entries).

Sub-pathway: protein N(6)-(lipoyl)lysine from lipoate
Step 1 of 2: lipoate--protein ligase (EC 6.3.1.20). Genes: H3143_02400 (A0A7D7XUS0)
  L-lysyl-[lipoyl-carrier protein] + (R)-lipoate + ATP = N(6)-[(R)-lipoyl]-L-lysyl-[lipoyl-carrier protein] + AMP + diphosphate + H(+) [RHEA:49288]
